A KEGG organism pathway
Organism: Temnothorax americanus (Eukaryotes > Animals > Insects > Hymenoptera)
Derived from the reference map by orthology, which does not show that the pathway is active here.
Only part of this genome's gene assignments is listed here.

[Reaction sequence 1]
1. GTP => Formamidopyrimidine nucleoside triphosphate. GTP + H2O <=> Formamidopyrimidine nucleoside triphosphate (R00428, EC 3.5.4.16). Catalysed by GTP cyclohydrolase IA: 143906053.
2. Formamidopyrimidine nucleoside triphosphate => 2,5-Diaminopyrimidine nucleoside triphosphate. Formamidopyrimidine nucleoside triphosphate + H2O <=> 2,5-Diaminopyrimidine nucleoside triphosphate + Formate (R05046, EC 3.5.4.16). Catalysed by GTP cyclohydrolase IA: 143906053.
3. 2,5-Diaminopyrimidine nucleoside triphosphate <=> 2,5-Diamino-6-(5'-triphosphoryl-3',4'-trihydroxy-2'-oxopentyl)-amino-4-oxopyrimidine (R05048, EC 3.5.4.16). Catalysed by GTP cyclohydrolase IA: 143906053.
4. 2,5-Diamino-6-(5'-triphosphoryl-3',4'-trihydroxy-2'-oxopentyl)-amino-4-oxopyrimidine => 7,8-Dihydroneopterin 3'-triphosphate. 7,8-Dihydroneopterin 3'-triphosphate + H2O <=> 2,5-Diamino-6-(5'-triphosphoryl-3',4'-trihydroxy-2'-oxopentyl)-amino-4-oxopyrimidine (R04639, EC 3.5.4.16). Catalysed by GTP cyclohydrolase IA: 143906053.
5. 7,8-Dihydroneopterin 3'-triphosphate => 6-Pyruvoyltetrahydropterin. 7,8-Dihydroneopterin 3'-triphosphate <=> 6-Pyruvoyltetrahydropterin + Triphosphate (R04286, EC 4.2.3.12). Catalysed by 6-pyruvoyltetrahydropterin/6-carboxytetrahydropterin synthase: Purple (143895176).
6. 6-Pyruvoyltetrahydropterin => Tetrahydrobiopterin. Tetrahydrobiopterin + 2 NADP+ <=> 6-Pyruvoyltetrahydropterin + 2 NADPH + 2 H+ (R08208, EC 1.1.1.153). Catalysed by sepiapterin reductase: Sptr (143899553).

[Further reactions]
Dihydropteroate => Dihydrofolate. ATP + Dihydropteroate + L-Glutamate <=> ADP + Orthophosphate + Dihydrofolate (R02237, EC 6.3.2.17). Catalysed by folylpolyglutamate synthase: Fpgs1 (143895564).
Dihydrofolate <=> Tetrahydrofolate. Tetrahydrofolate + NAD+ <=> Dihydrofolate + NADH + H+ (R00936, EC 1.5.1.3). Catalysed by dihydrofolate reductase: Dhfr (143905816).
Dihydrofolate <=> Tetrahydrofolate. Tetrahydrofolate + NADP+ <=> Dihydrofolate + NADPH + H+ (R00939, EC 1.5.1.3). Catalysed by dihydrofolate reductase: Dhfr.
7,8-Dihydroneopterin 3'-triphosphate => 6-Carboxy-5,6,7,8-tetrahydropterin. 7,8-Dihydroneopterin 3'-triphosphate + H2O <=> 6-Carboxy-5,6,7,8-tetrahydropterin + Acetaldehyde + Triphosphate (R09959, EC 4.1.2.50). Catalysed by 6-pyruvoyltetrahydropterin/6-carboxytetrahydropterin synthase: Purple.
Precursor Z => Molybdopterin. Precursor Z + 2 Thiocarboxy-[sulfur-carrier protein] <=> Molybdopterin + 2 Sulfur-carrier protein (R09395, EC 2.8.1.12). Catalysed by molybdopterin synthase catalytic subunit: Mocs2b (143907657).
Dihydrofolate <=> Folate. Dihydrofolate + NAD+ <=> Folate + NADH + H+ (R02235, EC 1.5.1.3). Catalysed by dihydrofolate reductase: Dhfr.
Folate => Tetrahydrofolate. Tetrahydrofolate + 2 NAD+ <=> Folate + 2 NADH + 2 H+ (R00937, EC 1.5.1.3). Catalysed by dihydrofolate reductase: Dhfr.
Tetrahydrofolate <=> THF-L-glutamate. ATP + Tetrahydrofolate + L-Glutamate <=> ADP + Orthophosphate + THF-L-glutamate (R00942, EC 6.3.2.17). Catalysed by folylpolyglutamate synthase: Fpgs1.
Folate => Tetrahydrofolate. Tetrahydrofolate + 2 NADP+ <=> Folate + 2 NADPH + 2 H+ (R00940, EC 1.5.1.3). Catalysed by dihydrofolate reductase: Dhfr.
Dihydrofolate <=> Folate. Dihydrofolate + NADP+ <=> Folate + NADPH + H+ (R02236, EC 1.5.1.3). Catalysed by dihydrofolate reductase: Dhfr.
6-Pyruvoyltetrahydropterin => 6-Lactoyl-5,6,7,8-tetrahydropterin. 6-Lactoyl-5,6,7,8-tetrahydropterin + NADP+ <=> 6-Pyruvoyltetrahydropterin + NADPH + H+ (R04285, EC 1.1.1.184). Catalysed by carbonyl reductase 1: 143898610.
6-Lactoyl-5,6,7,8-tetrahydropterin => Tetrahydrobiopterin. Tetrahydrobiopterin + NADP+ <=> 6-Lactoyl-5,6,7,8-tetrahydropterin + NADPH + H+ (R01813, EC 1.1.1.153). Catalysed by sepiapterin reductase: Sptr.
Tetrahydrobiopterin => 4a-Hydroxytetrahydrobiopterin. L-Phenylalanine + Tetrahydrobiopterin + Oxygen <=> L-Tyrosine + 4a-Hydroxytetrahydrobiopterin (R07211, EC 1.14.16.1). Catalysed by phenylalanine-4-hydroxylase: Hn (143902811).
4a-Hydroxytetrahydrobiopterin => Dihydrobiopterin. 4a-Hydroxytetrahydrobiopterin <=> Dihydrobiopterin + H2O (R04734, EC 4.2.1.96). Catalysed by 4a-hydroxytetrahydrobiopterin dehydratase: Pcd (143900460).
Tetrahydrobiopterin => 4a-Hydroxytetrahydrobiopterin. L-Tyrosine + Tetrahydrobiopterin + Oxygen <=> 3,4-Dihydroxy-L-phenylalanine + 4a-Hydroxytetrahydrobiopterin (R07212, EC 1.14.16.2). Catalysed by tyrosine 3-monooxygenase: Ple (143896540).
Tetrahydrobiopterin => 4a-Hydroxytetrahydrobiopterin. L-Tryptophan + Tetrahydrobiopterin + Oxygen <=> 5-Hydroxy-L-tryptophan + 4a-Hydroxytetrahydrobiopterin (R07213, EC 1.14.16.4). Catalysed by tryptophan 5-monooxygenase: Trhn (143896679).
7,8-Dihydrobiopterin => Tetrahydrobiopterin. Tetrahydrobiopterin + NADP+ <=> 7,8-Dihydrobiopterin + NADPH + H+ (R11765, EC 1.5.1.3). Catalysed by dihydrofolate reductase: Dhfr.
Sepiapterin => 7,8-Dihydrobiopterin. 7,8-Dihydrobiopterin + NADP+ <=> Sepiapterin + NADPH + H+ (R02975, EC 1.1.1.153, 1.1.1.184). Catalysed by sepiapterin reductase: Sptr; carbonyl reductase 1: 143898610.
6-Pyruvoyltetrahydropterin => 6-(1'-Hydroxy-2'-oxopropyl)-tetrahydropterin. 6-(1'-Hydroxy-2'-oxopropyl)-tetrahydropterin + NADP+ <=> 6-Pyruvoyltetrahydropterin + NADPH + H+ (R11763, EC 1.1.1.153). Catalysed by sepiapterin reductase: Sptr.
Molybdoenzyme molybdenum cofactor => Thio-molybdenum cofactor. Molybdoenzyme molybdenum cofactor + L-Cysteine + Reduced acceptor + H+ <=> Thio-molybdenum cofactor + L-Alanine + H2O + Acceptor (R11583, EC 2.8.1.9). Catalysed by molybdenum cofactor sulfurtransferase: Mal (143895960).
THF-polyglutamate <=> THF-polyglutamate. ATP + THF-polyglutamate(n) + L-Glutamate <=> ADP + Orthophosphate + THF-polyglutamate(n+1) (R04241, EC 6.3.2.17). Catalysed by folylpolyglutamate synthase: Fpgs1.
THF-polyglutamate => Tetrahydrofolate. THF-polyglutamate + (n-1) H2O <=> Tetrahydrofolate + (n-1) L-Glutamate (R04242, EC 3.4.19.9). Catalysed by gamma-glutamyl hydrolase: 143898123.

The pathway described above: Folate biosynthesis - Temnothorax americanus
KEGG pathway tame00790
Class: Metabolism > Metabolism of cofactors and vitamins

[Modules complete in this genome]
Tetrahydrobiopterin biosynthesis, GTP => BH4 (M00842)
